MapMan bin: Protein modification > lipidation > glycophosphatidylinositol (GPI) anchor addition > GPI pre-assembly
Species: Daucus carota
Database: MapMan bin assignment (PLAZA 5.0)
Identifier: 18.3.4.1
Parent bin: Protein modification > lipidation > glycophosphatidylinositol (GPI) anchor addition
Child terms with annotated genes: Protein modification > lipidation > glycophosphatidylinositol (GPI) anchor addition > GPI pre-assembly > GPI N-acetylglucosamine transferase complex (5); Protein modification > lipidation > glycophosphatidylinositol (GPI) anchor addition > GPI pre-assembly > N-acetylglucosaminyl-phosphatidylinositol de-N-acetylase (PIG-L) (1); Protein modification > lipidation > glycophosphatidylinositol (GPI) anchor addition > GPI pre-assembly > mannosyltransferase-I complex (2); Protein modification > lipidation > glycophosphatidylinositol (GPI) anchor addition > GPI pre-assembly > mannosyltransferase-II (PIG-V) (2); Protein modification > lipidation > glycophosphatidylinositol (GPI) anchor addition > GPI pre-assembly > mannosyltransferase-III (PIG-B) (1); Protein modification > lipidation > glycophosphatidylinositol (GPI) anchor addition > GPI pre-assembly > phosphoethanolamine transferase-I (PIG-N) (1); Protein modification > lipidation > glycophosphatidylinositol (GPI) anchor addition > GPI pre-assembly > phosphoethanolamine transferase-II (PIG-F) (1); Protein modification > lipidation > glycophosphatidylinositol (GPI) anchor addition > GPI pre-assembly > phosphodiesterase (PIG-O) (1)

Protein modification > lipidation > glycophosphatidylinositol (GPI) anchor addition > GPI pre-assembly > GPI N-acetylglucosamine transferase complex (5):
- DCAR_029527
- DCAR_024676
- DCAR_003960
- DCAR_002883
- DCAR_002228

Protein modification > lipidation > glycophosphatidylinositol (GPI) anchor addition > GPI pre-assembly > N-acetylglucosaminyl-phosphatidylinositol de-N-acetylase (PIG-L) (1):
- DCAR_002722

Protein modification > lipidation > glycophosphatidylinositol (GPI) anchor addition > GPI pre-assembly > mannosyltransferase-I complex (2):
- DCAR_027631
- DCAR_031128

Protein modification > lipidation > glycophosphatidylinositol (GPI) anchor addition > GPI pre-assembly > mannosyltransferase-II (PIG-V) (2):
DCAR_001990, DCAR_001389

Protein modification > lipidation > glycophosphatidylinositol (GPI) anchor addition > GPI pre-assembly > mannosyltransferase-III (PIG-B) (1):
- DCAR_011759

Protein modification > lipidation > glycophosphatidylinositol (GPI) anchor addition > GPI pre-assembly > phosphoethanolamine transferase-I (PIG-N) (1):
- DCAR_013961

Protein modification > lipidation > glycophosphatidylinositol (GPI) anchor addition > GPI pre-assembly > phosphoethanolamine transferase-II (PIG-F) (1):
DCAR_025541

Protein modification > lipidation > glycophosphatidylinositol (GPI) anchor addition > GPI pre-assembly > phosphodiesterase (PIG-O) (1):
- DCAR_009035
